LOC106307119 targets
Brassica oleracea, PlantRegMap

Genes with the motif in their promoter (655):
LOC106292380, LOC106292446, LOC106292465, LOC106292519, LOC106292524, LOC106292563, LOC106292656, LOC106292777, LOC106292801, LOC106292802, LOC106292915, LOC106293266, LOC106293280, LOC106293326, LOC106293332, LOC106293357, LOC106293386, LOC106293399, LOC106293455, LOC106293649, LOC106293692, LOC106293699, LOC106293711, LOC106293803, LOC106293804,
LOC106293917, LOC106294205, LOC106294359, LOC106294414, LOC106294527, LOC106294547, LOC106294634, LOC106294829, LOC106294880, LOC106295001, LOC106295308, LOC106295389, LOC106295422, LOC106295532, LOC106295683, LOC106295777, LOC106295916, LOC106295945, LOC106295964, LOC106295998, LOC106296001, LOC106296064, LOC106296090, LOC106296121, LOC106296178,
LOC106296239, LOC106296284, LOC106296343, LOC106296377, LOC106296459, LOC106296475, LOC106296528, LOC106296767, LOC106297017, LOC106297082, LOC106297093, LOC106297118, LOC106297213, LOC106297669, LOC106297840, LOC106297925, LOC106297940, LOC106298135, LOC106298196, LOC106298212, LOC106298257, LOC106298287, LOC106298308, LOC106298445, LOC106298459,
LOC106298475, LOC106298482, LOC106298606, LOC106298641, LOC106298650, LOC106298678, LOC106298891, LOC106298989, LOC106299053, LOC106299093, LOC106299111, LOC106299156, LOC106299201, LOC106299317, LOC106299385, LOC106299418, LOC106299439, LOC106299597, LOC106299603, LOC106299609, LOC106299775, LOC106299845, LOC106299949, LOC106299963, LOC106299982,
LOC106300003, LOC106300046, LOC106300136, LOC106300171, LOC106300256, LOC106300323, LOC106300372, LOC106300406, LOC106300499, LOC106300522, LOC106300563, LOC106300576, LOC106300626, LOC106300707, LOC106300814, LOC106301070, LOC106301111, LOC106301326, LOC106301370, LOC106301665, LOC106301716, LOC106301754, LOC106301765, LOC106301785, LOC106301813,
LOC106301845, LOC106301870, LOC106302033, LOC106302088, LOC106302135, LOC106302141, LOC106302187, LOC106302325, LOC106302338, LOC106302479, LOC106302571, LOC106302706, LOC106302867, LOC106302887, LOC106302986, LOC106303281, LOC106303446, LOC106303448, LOC106303688, LOC106303839, LOC106303865, LOC106304043, LOC106304053, LOC106304120, LOC106304230,
LOC106304330, LOC106304417, LOC106304641, LOC106304771, LOC106304882, LOC106304978, LOC106305085, LOC106305111, LOC106305164, LOC106305165, LOC106305178, LOC106305217, LOC106305230, LOC106305276, LOC106305507, LOC106305854, LOC106305948, LOC106306002, LOC106306045, LOC106306079, LOC106306181, LOC106306204, LOC106306266, LOC106306289, LOC106306313,
LOC106306347, LOC106306424, LOC106306495, LOC106306511, LOC106306631, LOC106306795, LOC106306860, LOC106306862, LOC106306982, LOC106307090, LOC106307421, LOC106307555, LOC106307626, LOC106307775, LOC106307898, LOC106307940, LOC106307941, LOC106307945, LOC106308040, LOC106308144, LOC106308149, LOC106308171, LOC106308287, LOC106308301, LOC106308392,
LOC106308685, LOC106308823, LOC106308834, LOC106309070, LOC106309118, LOC106309135, LOC106309170, LOC106309199, LOC106309323, LOC106309635, LOC106309654, LOC106309706, LOC106309812, LOC106309822, LOC106309858, LOC106309925, LOC106309960, LOC106309968, LOC106310058, LOC106310060, LOC106310128, LOC106310256, LOC106310264, LOC106310435, LOC106310524,
LOC106310620, LOC106310747, LOC106310765, LOC106310911, LOC106310957, LOC106310972, LOC106310984, LOC106311045, LOC106311150, LOC106311235, LOC106311359, LOC106311440, LOC106311541, LOC106311607, LOC106311640, LOC106311696, LOC106311813, LOC106311987, LOC106312002, LOC106312014, LOC106312020, LOC106312063, LOC106312075, LOC106312128, LOC106312199,
LOC106312234, LOC106312314, LOC106312328, LOC106312364, LOC106312493, LOC106312586, LOC106312767, LOC106312846, LOC106312919, LOC106312966, LOC106312969, LOC106312999, LOC106313091, LOC106313195, LOC106313257, LOC106313259, LOC106313491, LOC106313578, LOC106313579, LOC106313584, LOC106313802, LOC106313876, LOC106313895, LOC106313911, LOC106313992,
LOC106314132, LOC106314201, LOC106314202, LOC106314218, LOC106314333, LOC106314448, LOC106314560, LOC106314597, LOC106314640, LOC106314726, LOC106314728, LOC106314744, LOC106314817, LOC106314995, LOC106315036, LOC106315567, LOC106315820, LOC106315911, LOC106315995, LOC106316266, LOC106316394, LOC106316408, LOC106316413, LOC106316584, LOC106316595,
LOC106316687, LOC106316701, LOC106316762, LOC106316856, LOC106316949, LOC106316971, LOC106317038, LOC106317112, LOC106317143, LOC106317158, LOC106317343, LOC106317519, LOC106317534, LOC106317575, LOC106317644, LOC106317685, LOC106317692, LOC106317722, LOC106317734, LOC106317937, LOC106317954, LOC106317978, LOC106318037, LOC106318065, LOC106318066,
LOC106318102, LOC106318210, LOC106318266, LOC106318278, LOC106318283, LOC106318374, LOC106318401, LOC106318456, LOC106318461, LOC106318490, LOC106318556, LOC106318590, LOC106318620, LOC106318651, LOC106318654, LOC106318656, LOC106318728, LOC106318749, LOC106318758, LOC106318891, LOC106319063, LOC106319086, LOC106319095, LOC106319119, LOC106319134,
LOC106319235, LOC106319245, LOC106319278, LOC106319374, LOC106319412, LOC106319508, LOC106319522, LOC106319578, LOC106319617, LOC106319658, LOC106319726, LOC106319761, LOC106319882, LOC106319988, LOC106320081, LOC106320087, LOC106320189, LOC106320354, LOC106320415, LOC106320518, LOC106320524, LOC106320607, LOC106320622, LOC106320640, LOC106320812,
LOC106320860, LOC106320890, LOC106321036, LOC106321042, LOC106321083, LOC106321114, LOC106321182, LOC106321311, LOC106321312, LOC106321523, LOC106321951, LOC106322241, LOC106322446, LOC106322452, LOC106322466, LOC106322505, LOC106322798, LOC106323004, LOC106323080, LOC106323092, LOC106323123, LOC106323138, LOC106323151, LOC106323332, LOC106323431,
LOC106323466, LOC106323666, LOC106323675, LOC106323844, LOC106324170, LOC106324241, LOC106324510, LOC106324652, LOC106324701, LOC106324730, LOC106324799, LOC106324880, LOC106324908, LOC106325130, LOC106325132, LOC106325159, LOC106325207, LOC106325227, LOC106325341, LOC106325392, LOC106325397, LOC106325430, LOC106325458, LOC106325460, LOC106325530,
LOC106325549, LOC106325742, LOC106325767, LOC106325864, LOC106325978, LOC106325985, LOC106326102, LOC106326134, LOC106326136, LOC106326181, LOC106326191, LOC106326327, LOC106326380, LOC106326471, LOC106326473, LOC106326507, LOC106326701, LOC106326756, LOC106326941, LOC106326949, LOC106327149, LOC106327203, LOC106327246, LOC106327265, LOC106327344,
LOC106327357, LOC106327376, LOC106327381, LOC106327445, LOC106327446, LOC106327508, LOC106327544, LOC106327628, LOC106327806, LOC106327871, LOC106327893, LOC106327987, LOC106328054, LOC106328102, LOC106328374, LOC106328421, LOC106328442, LOC106328518, LOC106328535, LOC106328636, LOC106328787, LOC106328802, LOC106328863, LOC106328865, LOC106329041,
LOC106329060, LOC106329070, LOC106329132, LOC106329137, LOC106329152, LOC106329164, LOC106329240, LOC106329256, LOC106329257, LOC106329277, LOC106329292, LOC106329390, LOC106329537, LOC106329972, LOC106330088, LOC106330268, LOC106330372, LOC106330651, LOC106330895, LOC106331074, LOC106331242, LOC106331285, LOC106331378, LOC106331632, LOC106331841,
LOC106331859, LOC106331889, LOC106331992, LOC106332036, LOC106332113, LOC106332164, LOC106332357, LOC106332382, LOC106332403, LOC106332439, LOC106332532, LOC106332860, LOC106333029, LOC106333080, LOC106333098, LOC106333166, LOC106333248, LOC106333250, LOC106333305, LOC106333375, LOC106333461, LOC106333562, LOC106333569, LOC106333573, LOC106333636,
LOC106333778, LOC106333880, LOC106333948, LOC106334054, LOC106334100, LOC106334191, LOC106334298, LOC106334310, LOC106334413, LOC106334545, LOC106334644, LOC106334696, LOC106334856, LOC106334868, LOC106335110, LOC106335456, LOC106335688, LOC106335862, LOC106335993, LOC106335999, LOC106336082, LOC106336171, LOC106336227, LOC106336294, LOC106336456,
LOC106336506, LOC106336623, LOC106336674, LOC106336933, LOC106337026, LOC106337051, LOC106337114, LOC106337170, LOC106337252, LOC106338030, LOC106338083, LOC106338160, LOC106338177, LOC106338435, LOC106338475, LOC106338583, LOC106338827, LOC106338960, LOC106339070, LOC106339090, LOC106339189, LOC106339416, LOC106339424, LOC106339454, LOC106339546,
LOC106339833, LOC106339892, LOC106339896, LOC106339930, LOC106339990, LOC106340087, LOC106340229, LOC106340251, LOC106340340, LOC106340484, LOC106340598, LOC106340600, LOC106340606, LOC106340664, LOC106340706, LOC106340845, LOC106340878, LOC106340901, LOC106340941, LOC106340990, LOC106341028, LOC106341040, LOC106341106, LOC106341119, LOC106341139,
LOC106341140, LOC106341233, LOC106341263, LOC106341270, LOC106341327, LOC106341348, LOC106341364, LOC106341447, LOC106341449, LOC106341473, LOC106341569, LOC106341595, LOC106341612, LOC106341649, LOC106341817, LOC106341992, LOC106342008, LOC106342100, LOC106342121, LOC106342137, LOC106342190, LOC106342192, LOC106342258, LOC106342350, LOC106342368,
LOC106342394, LOC106342435, LOC106342580, LOC106342643, LOC106342704, LOC106342804, LOC106342950, LOC106343058, LOC106343116, LOC106343268, LOC106343289, LOC106343320, LOC106343507, LOC106343566, LOC106343598, LOC106343713, LOC106343848, LOC106343959, LOC106344060, LOC106344087, LOC106344309, LOC106344397, LOC106344439, LOC106344604, LOC106344625,
LOC106344907, LOC106345011, TRNAA-AGC, TRNAC-GCA, TRNAI-AAU
